IMP biosynthesis via salvage pathway in Mycobacteroides abscessus ATCC 19977

Class: Purine metabolism. Proteins placed by automatic annotation (unreviewed entries).

Sub-pathway: IMP from hypoxanthine
Step 1 of 1: hypoxanthine phosphoribosyltransferase (EC 2.4.2.8). Genes: MAB_0523 (B1MGT8)
  GMP + diphosphate = guanine + 5-phospho-alpha-D-ribose 1-diphosphate [RHEA:25424]
  IMP + diphosphate = hypoxanthine + 5-phospho-alpha-D-ribose 1-diphosphate [RHEA:17973]
